Lipid IV(A) biosynthesis in Bordetella genomosp. 7

Class: Glycolipid biosynthesis. Proteins placed by automatic annotation (unreviewed entries).

Sub-pathway: lipid IV(A) from (3R)-3-hydroxytetradecanoyl-[acyl-carrier-protein] and UDP-N-acetyl-alpha-D-glucosamine
Step 1 of 6: acyl-[acyl-carrier-protein]--UDP-N-acetylglucosamine O-acyltransferase (EC 2.3.1.129). Genes: lpxA (CAL19_08790, A0A261RC92)
  a (3R)-hydroxyacyl-[ACP] + UDP-N-acetyl-alpha-D-glucosamine = a UDP-3-O-[(3R)-3-hydroxyacyl]-N-acetyl-alpha-D-glucosamine + holo-[ACP] [RHEA:67812]
Step 2 of 6: UDP-3-O-acyl-N-acetylglucosamine deacetylase (EC 3.5.1.108). Genes: lpxC (CAL19_02420, A0A261RH84)
  a UDP-3-O-[(3R)-3-hydroxyacyl]-N-acetyl-alpha-D-glucosamine + H2O = a UDP-3-O-[(3R)-3-hydroxyacyl]-alpha-D-glucosamine + acetate [RHEA:67816]
Step 4 of 6: UDP-2,3-diacylglucosamine diphosphatase (EC 3.6.1.54). Genes: lpxH (CAL19_12370, A0A261QYR4)
  UDP-2-N,3-O-bis[(3R)-3-hydroxytetradecanoyl]-alpha-D-glucosamine + H2O = 2-N,3-O-bis[(3R)-3-hydroxytetradecanoyl]-alpha-D-glucosaminyl 1-phosphate + UMP + 2 H(+) [RHEA:25213]
Step 6 of 6: tetraacyldisaccharide 4'-kinase (EC 2.7.1.130). Genes: lpxK (CAL19_09535, A0A261RCK6)
  a lipid A disaccharide + ATP = a lipid IVA + ADP + H(+) [RHEA:67840]
